A KEGG organism pathway
Organism: Staphylococcus casei (Prokaryotes > Bacteria > Bacilli > Staphylococcus)
Derived from the reference map by orthology, which does not show that the pathway is active here.

[Genes]
QMO72_10570: MraY family glycosyltransferase [K02851; EC 2.7.8.33, 2.7.8.35]
cysE (QMO72_11780): serine O-acetyltransferase [K00640; EC 2.3.1.30]

The pathway described above: Exopolysaccharide biosynthesis - Staphylococcus casei
KEGG pathway scaq00543
Class: Metabolism > Glycan biosynthesis and metabolism
